# Cell cycle organisation > DNA replication > elongation > DNA-tracking platform > PCNA sliding clamp loader complex > component RFC5

Organism: Hordeum vulgare
Source: MapMan bin assignment (PLAZA 5.0)

Genes assigned to this bin (1):
- Horvu_MOREX_6H01G493300

Identifier: 13.2.3.4.2.5
Parent bin: Cell cycle organisation > DNA replication > elongation > DNA-tracking platform > PCNA sliding clamp loader complex
